# Solute transport > carrier-mediated transport > IT superfamily > putative silicon efflux transporter (LSI2)

Organism: Capsicum annuum
Source: MapMan bin assignment (PLAZA 5.0)

Genes assigned to this bin (1):
- CAN.G1005.17

Identifier: 24.2.7.2
Parent bin: Solute transport > carrier-mediated transport > IT superfamily
